# Carbon fixation pathways in prokaryotes - Bergeyella porcorum
KEGG pathway bpor00720
Organism: Bergeyella porcorum (Prokaryotes > Bacteria > Bacteroidota > Bergeyella)
Genes are placed on KEGG's reference pathway by orthology. The organism may not use every step.
Class: Metabolism > Energy metabolism

Reactions:
  Acetyl-CoA => Malonyl-CoA. ATP + Acetyl-CoA + HCO3- <=> ADP + Orthophosphate + Malonyl-CoA (R00742, EC 6.4.1.2). Catalysed by acetyl-CoA carboxylase, biotin carboxylase subunit: accC (BPO_0972); acetyl-CoA carboxylase carboxyl transferase subunit alpha: accA (BPO_0979); acetyl-CoA carboxylase carboxyl transferase subunit beta: accD (BPO_1692); acetyl-CoA carboxylase biotin carboxyl carrier protein: BPO_0971.
  (S)-Methylmalonyl-CoA => (R)-Methylmalonyl-CoA. (R)-Methylmalonyl-CoA <=> (S)-Methylmalonyl-CoA (R02765, EC 5.1.99.1). Catalysed by methylmalonyl-CoA/ethylmalonyl-CoA epimerase: BPO_2173.
  (R)-Methylmalonyl-CoA <=> Succinyl-CoA (R00833, EC 5.4.99.2). Catalysed by methylmalonyl-CoA mutase: BPO_0206.
  Succinate <=> Fumarate. Quinone + Succinate <=> Hydroquinone + Fumarate (R02164, EC 1.3.5.1). Catalysed by succinate dehydrogenase flavoprotein subunit: BPO_1998; succinate dehydrogenase iron-sulfur subunit: BPO_1999; succinate dehydrogenase cytochrome b subunit: BPO_1997.
  Fumarate <=> (S)-Malate. (S)-Malate <=> Fumarate + H2O (R01082, EC 4.2.1.2). Catalysed by fumarate hydratase, class I: BPO_1712.
  Acetoacetyl-CoA => Acetyl-CoA. 2 Acetyl-CoA <=> CoA + Acetoacetyl-CoA (R00238, EC 2.3.1.9). Catalysed by acetyl-CoA C-acetyltransferase: BPO_0164.
  Oxaloacetate => (S)-Malate. (S)-Malate + NAD+ <=> Oxaloacetate + NADH + H+ (R00342, EC 1.1.1.37). Catalysed by malate dehydrogenase: mdh (BPO_0036).
  Succinate => Succinyl-CoA. ATP + Succinate + CoA <=> ADP + Orthophosphate + Succinyl-CoA (R00405, EC 6.2.1.5). Catalysed by succinyl-CoA synthetase alpha subunit: sucD (BPO_2104); succinyl-CoA synthetase beta subunit: sucC (BPO_0610).
  2-Oxoglutarate => Isocitrate. Isocitrate + NADP+ <=> 2-Oxoglutarate + CO2 + NADPH + H+ (R00267, EC 1.1.1.42). Catalysed by isocitrate dehydrogenase: icd (BPO_0413).
  Isocitrate => cis-Aconitate. Isocitrate <=> cis-Aconitate + H2O (R01900, EC 4.2.1.3). Catalysed by aconitate hydratase: acnA (BPO_1077).
  cis-Aconitate => Citrate. Citrate <=> cis-Aconitate + H2O (R01325, EC 4.2.1.3). Catalysed by aconitate hydratase: acnA.
  Formate + Tetrahydrofolate => 10-Formyltetrahydrofolate. Tetrahydrofolate + Formate + ATP <=> ADP + Orthophosphate + 10-Formyltetrahydrofolate (R00943, EC 6.3.4.3). Catalysed by formate--tetrahydrofolate ligase: fhs (BPO_0361).
  10-Formyltetrahydrofolate => 5,10-Methenyltetrahydrofolate. 5,10-Methenyltetrahydrofolate + H2O <=> 10-Formyltetrahydrofolate + H+ (R01655, EC 3.5.4.9). Catalysed by methylenetetrahydrofolate dehydrogenase (NADP+) / methenyltetrahydrofolate cyclohydrolase: folD (BPO_1620).
  5,10-Methenyltetrahydrofolate => 5,10-Methylenetetrahydrofolate. 5,10-Methylenetetrahydrofolate + NADP+ <=> 5,10-Methenyltetrahydrofolate + NADPH (R01220, EC 1.5.1.5). Catalysed by methylenetetrahydrofolate dehydrogenase (NADP+) / methenyltetrahydrofolate cyclohydrolase: folD.
  5,10-Methylenetetrahydrofolate => 5-Methyltetrahydrofolate. 5-Methyltetrahydrofolate + NAD+ <=> 5,10-Methylenetetrahydrofolate + NADH + H+ (R07168, EC 1.5.1.54). Catalysed by methylenetetrahydrofolate reductase (NADH): BPO_1978.
  Acetate => Acetyl-CoA. ATP + Acetate + CoA <=> AMP + Diphosphate + Acetyl-CoA (R00235, EC 6.2.1.1). Catalysed by acetyl-CoA synthetase: BPO_0379.
